AMP biosynthesis via de novo pathway in Clostridium collagenovorans DSM 3089

Class: Purine metabolism. Proteins placed by automatic annotation (unreviewed entries).

Sub-pathway: AMP from IMP
Step 1 of 2: adenylosuccinate synthase (EC 6.3.4.4). Genes: purA (SAMN02745196_02881, A0A1M5YGI5)
  IMP + L-aspartate + GTP = N(6)-(1,2-dicarboxyethyl)-AMP + GDP + phosphate + 2 H(+) [RHEA:15753]
Step 2 of 2: adenylosuccinate lyase (EC 4.3.2.2). Genes: SAMN02745196_00682 (A0A1M5TQS3)
  (2S)-2-[5-amino-1-(5-phospho-beta-D-ribosyl)imidazole-4-carboxamido]succinate = 5-amino-1-(5-phospho-beta-D-ribosyl)imidazole-4-carboxamide + fumarate [RHEA:23920]
  N(6)-(1,2-dicarboxyethyl)-AMP = fumarate + AMP [RHEA:16853]
